AGORA2 Bacteroides stercoris ERR2230142: Pentose and glucuronate interconversions
Organism: Bacteroides stercoris ERR2230142
10 reactions and 14 genes.

1. arabinose-5-phosphate isomerase, EC 5.3.1.13
   D-ribulose 5-phosphate(2-) ⇌ D-Arabinose 5-phosphate  (cytosol)
   Genes: ERR2230142.contigs.RAST.CDS.2507

2. altronate hydrolase, EC 4.2.1.7
   D-Altronate → 2-Dehydro-3-deoxy-D-gluconate + H2O  (cytosol)

3. 2-dehydro-3-deoxygluconokinase, EC 2.7.1.178, 2.7.1.45
   2-Dehydro-3-deoxy-D-gluconate + ATP → 2-Dehydro-3-deoxy-D-gluconate 6-phosphate + ADP + H+  (cytosol)
   Genes: ERR2230142.contigs.RAST.CDS.473 or ERR2230142.contigs.RAST.CDS.2698

4. glucuronate isomerase (D-glucuronate), EC 5.3.1.12
   D-glucuronate ⇌ D-Fructuronate  (cytosol)
   Genes: ERR2230142.contigs.RAST.CDS.955

5. Mannonate oxidoreductase, EC 1.1.1.57
   D-Mannonate + NAD+ ⇌ D-Fructuronate + H+ + NADH  (cytosol)
   Genes: ERR2230142.contigs.RAST.CDS.578 or ERR2230142.contigs.RAST.CDS.2101 or ERR2230142.contigs.RAST.CDS.223 or ERR2230142.contigs.RAST.CDS.582

6. glucuronate isomerase (D-galacturonate), EC 5.3.1.12
   D-Galacturonate ⇌ D-Tagaturonate  (cytosol)
   Genes: ERR2230142.contigs.RAST.CDS.955

7. tagaturonate reductase, EC 1.1.1.58
   D-Altronate + NAD+ ⇌ H+ + NADH + D-Tagaturonate  (cytosol)
   Genes: ERR2230142.contigs.RAST.CDS.957

8. D-mannonate hydrolyase, EC 4.2.1.8
   D-Mannonate → 2-Dehydro-3-deoxy-D-gluconate + H2O  (cytosol)
   Genes: ERR2230142.contigs.RAST.CDS.2511 or ERR2230142.contigs.RAST.CDS.2443 or ERR2230142.contigs.RAST.CDS.583

9. Rhamnulokinase, EC 2.7.1.5
   ATP + L-xylulose ⇌ ADP + H+ + L-Xylulose 1-phosphate  (cytosol)
   Genes: ERR2230142.contigs.RAST.CDS.2130

10. xylose isomerase, EC 5.3.1.5
   aldehydo-D-xylose ⇌ D-xylulose  (cytosol)
   Genes: ERR2230142.contigs.RAST.CDS.1318

Genes: ERR2230142.contigs.RAST.CDS.2507, ERR2230142.contigs.RAST.CDS.473, ERR2230142.contigs.RAST.CDS.2698, ERR2230142.contigs.RAST.CDS.955, ERR2230142.contigs.RAST.CDS.578, ERR2230142.contigs.RAST.CDS.2101, ERR2230142.contigs.RAST.CDS.223, ERR2230142.contigs.RAST.CDS.582, ERR2230142.contigs.RAST.CDS.2511, ERR2230142.contigs.RAST.CDS.2443, ERR2230142.contigs.RAST.CDS.583, ERR2230142.contigs.RAST.CDS.2130, ERR2230142.contigs.RAST.CDS.957, ERR2230142.contigs.RAST.CDS.1318